Organism: Granulicella sibirica. Proteins placed by automatic annotation (unreviewed entries).

Sub-pathway: protein N(6)-(lipoyl)lysine from octanoyl-[acyl-carrier-protein]
Step 1 of 2: lipoyl(octanoyl) transferase (EC 2.3.1.181). Genes: lipB (GRAN_1813, A0A4Q0T4C3)
  octanoyl-[ACP] + L-lysyl-[protein] = N(6)-octanoyl-L-lysyl-[protein] + holo-[ACP] + H(+) [RHEA:17665]
Step 2 of 2: lipoyl synthase (EC 2.8.1.8). Genes: lipA (GRAN_2021, A0A4Q0TAN5)
  [[Fe-S] cluster scaffold protein carrying a second [4Fe-4S](2+) cluster] + N(6)-octanoyl-L-lysyl-[protein] + 2 oxidized [2Fe-2S]-[ferredoxin] + 2 S-adenosyl-L-methionine + 4 H(+) = [[Fe-S] cluster scaffold protein] + N(6)-[(R)-dihydrolipoyl]-L-lysyl-[protein] + 4 Fe(3+) + 2 hydrogen sulfide + 2 5'-deoxyadenosine + 2 L-methionine + 2 reduced [2Fe-2S]-[ferredoxin] [RHEA:16585]

Pathway: protein lipoylation via endogenous pathway (protein modification) in Granulicella sibirica.
